# Cell cycle organisation > cell cycle control > cyclin-dependent regulation > cyclin-dependent protein kinase complex > catalytic component CDKB

Organism: Anthoceros agrestis
Source: MapMan bin assignment (PLAZA 5.0)

Genes assigned to this bin (1):
- AagrBONN_evm.TU.Sc2ySwM_344.4850

Identifier: 13.1.1.2.2
Parent bin: Cell cycle organisation > cell cycle control > cyclin-dependent regulation > cyclin-dependent protein kinase complex
